# Biosynthesis of unsaturated fatty acids - Aquiluna borgnonia
KEGG pathway aqg01040
Organism: Aquiluna borgnonia (Prokaryotes > Bacteria > Actinomycetota > Aquiluna)
The steps and any description are KEGG's general ones. This genome's genes are matched to them by orthology.
Class: Metabolism > Lipid metabolism

Reactions
(6Z,9Z,12Z,15Z,18Z,21Z)-Tetracosahexaenoyl-CoA => (2E,6Z,9Z,12Z,15Z,18Z,21Z)-Tetracosaheptaenoyl-CoA. (6Z,9Z,12Z,15Z,18Z,21Z)-Tetracosahexaenoyl-CoA + Oxygen <=> (2E,6Z,9Z,12Z,15Z,18Z,21Z)-Tetracosaheptaenoyl-CoA + Hydrogen peroxide (R07934, EC 1.3.3.6). Catalysed by acyl-CoA oxidase: HRU87_00130.
(6Z,9Z,12Z,15Z,18Z)-Tetracosapentaenoyl-CoA => (2E,6Z,9Z,12Z,15Z,18Z)-Tetracosahexaenoyl-CoA. (6Z,9Z,12Z,15Z,18Z)-Tetracosapentaenoyl-CoA + Oxygen <=> (2E,6Z,9Z,12Z,15Z,18Z)-Tetracosahexaenoyl-CoA + Hydrogen peroxide (R07950, EC 1.3.3.6). Catalysed by acyl-CoA oxidase: HRU87_00130.
Palmitoyl-CoA => Hexadecanoic acid. Palmitoyl-CoA + H2O <=> CoA + Hexadecanoic acid (R01274, EC 3.1.2.2, 3.1.2.20, 3.1.2.-). Catalysed by acyl-CoA thioesterase I: HRU87_02090; acyl-CoA thioesterase II: HRU87_02775.
